Organism: Elaeis guineensis
Source: MapMan bin assignment (PLAZA 5.0)

Genes assigned to this bin (1):
- p5.00_sc00084_p0026

MapMan bin: Protein translocation > nucleus > nucleocytoplasmic transport > nuclear pore complex (NPC) > central subcomplex > nucleoporin (NUP62)
Identifier: 23.5.1.1.6.2
Parent bin: Protein translocation > nucleus > nucleocytoplasmic transport > nuclear pore complex (NPC) > central subcomplex
